Anther and pollen development

Organism: Malus domestica
Source: Plant Reactome R-MDO-8986768; GO: anther development (GO:0048653)

Inferred computationally, by protein orthology, from the curated rice pathway; names of forms and residue numbers follow that pathway's proteins.

Part of: Reproductive structure development

Steps (the source gives no order):

1. Localization of CP1
Outputs: Homologues of CP1
Takes place in: extracellular region
Where:
  Homologues of CP1 = any of MD05G0072100, LOC103428764, LOC103455943

2. Localization of DEX1
Outputs: Homologues of DEX1
Takes place in: endoplasmic reticulum membrane
Where:
  Homologues of DEX1 = any of MD04G0117000, MD12G0132000

3. Localization of DPW
Outputs: MD14G0044400
Takes place in: plastid

Participating genes (6): LOC103428764, LOC103455943, MD04G0117000, MD05G0072100, MD12G0132000, MD14G0044400